One subsystem of EMBL GEMs Orrella dioscoreae, a genome-scale metabolic model of Orrella dioscoreae: 23 reactions and 21 genes.
The model file names no subsystems; reactions are grouped by the subsystem or pathway that their identifiers have in BiGG, VMH, KEGG or MetaCyc, so a group may be only a fragment of its pathway.

reaction | equation | compartment | EC | gene rule | PMID
Adenylosuccinate synthase | L-Aspartate + GTP + IMP → N6-(1,2-Dicarboxyethyl)-AMP + GDP + 2 H+ + Phosphate | cytosol | 6.3.4.4 | WP_067760030.1 | -
Adenylsuccinate lyase | N6-(1,2-Dicarboxyethyl)-AMP ⇌ AMP + Fumarate | cytosol | 4.3.2.2 | WP_067753269.1 | -
Adenylosuccinate lyase | (S)-2-[5-Amino-1-(5-phospho-D-ribosyl)imidazole-4-carboxamido]succinate ⇌ 5-Amino-1-(5-Phospho-D-ribosyl)imidazole-4-carboxamide + Fumarate | cytosol | 4.3.2.2 | WP_067753269.1 | -
Phosphoribosylaminoimidazolecarboxamide formyltransferase | 10-Formyltetrahydrofolate + 5-Amino-1-(5-Phospho-D-ribosyl)imidazole-4-carboxamide ⇌ 5-Formamido-1-(5-phospho-D-ribosyl)imidazole-4-carboxamide + 5,6,7,8-Tetrahydrofolate | cytosol | 2.1.2.3 | WP_067755291.1 | -
IMP cyclohydrolase | H2O + IMP ⇌ 5-Formamido-1-(5-phospho-D-ribosyl)imidazole-4-carboxamide | cytosol | 3.5.4.10 | WP_067755291.1 | -
Phosphoribosylglycinamide formyltransferase | 10-Formyltetrahydrofolate + N1-(5-Phospho-D-ribosyl)glycinamide ⇌ N2-Formyl-N1-(5-phospho-D-ribosyl)glycinamide + H+ + 5,6,7,8-Tetrahydrofolate | cytosol | 2.1.2.2 | WP_067752945.1 | -
Phosphoribosylformylglycinamidine synthase | ATP + N2-Formyl-N1-(5-phospho-D-ribosyl)glycinamide + L-Glutamine + H2O → ADP + 2-(Formamido)-N1-(5-phospho-D-ribosyl)acetamidine + L-Glutamate + H+ + Phosphate | cytosol | 6.3.5.3 | WP_067751921.1 | -
Phosphoribosylaminoimidazole synthase | ATP + 2-(Formamido)-N1-(5-phospho-D-ribosyl)acetamidine → ADP + 5-amino-1-(5-phospho-D-ribosyl)imidazole + 2 H+ + Phosphate | cytosol | 6.3.3.1 | WP_067755304.1 | -
Aspartate carbamoyltransferase | L-Aspartate + Carbamoyl phosphate → N-Carbamoyl-L-aspartate + H+ + Phosphate | cytosol | 2.1.3.2 | WP_067756707.1 | -
Dihydroorotase | (S)-Dihydroorotate + H2O ⇌ N-Carbamoyl-L-aspartate + H+ | cytosol | 3.5.2.3 | WP_067748952.1 or WP_067756704.1 or WP_067760142.1 | -
CTP synthase (glutamine) | ATP + L-Glutamine + H2O + UTP → ADP + CTP + L-Glutamate + 2 H+ + Phosphate | cytosol | 6.3.4.2 | WP_067759777.1 | -
Dihydoorotic acid dehydrogenase (quinone8) | (S)-Dihydroorotate + Ubiquinone-8 → Orotate + Ubiquinol-8 | cytosol | - | WP_067755355.1 | -
Orotate phosphoribosyltransferase | Orotidine 5'-phosphate + Diphosphate ⇌ Orotate + 5-Phospho-alpha-D-ribose 1-diphosphate | cytosol | 2.4.2.10 | WP_067755081.1 | -
Glutamine phosphoribosyldiphosphate amidotransferase | L-Glutamine + H2O + 5-Phospho-alpha-D-ribose 1-diphosphate → L-Glutamate + Diphosphate + 5-Phospho-beta-D-ribosylamine | cytosol | 2.4.2.14 | WP_067749496.1 | -
Phosphoribosylglycinamide synthase | ATP + Glycine + 5-Phospho-beta-D-ribosylamine ⇌ ADP + N1-(5-Phospho-D-ribosyl)glycinamide + H+ + Phosphate | cytosol | 6.3.4.13 | WP_067755157.1 | -
GAR transformylase-T | ATP + Formate + N1-(5-Phospho-D-ribosyl)glycinamide → ADP + N2-Formyl-N1-(5-phospho-D-ribosyl)glycinamide + H+ + Phosphate | cytosol | 2.1.2.- | WP_067756417.1 | -
Dihydroorotic acid (menaquinone-8) | (S)-Dihydroorotate + Menaquinone 8 → Menaquinol 8 + Orotate | cytosol | - | WP_067755355.1 | -
Dihydoorotic acid dehydrogenase  irreversible | (S)-Dihydroorotate + O2 → Hydrogen peroxide + Orotate | cytosol | 1.3.99.11 | WP_067755355.1 | -
IMP dehydrogenase | H2O + IMP + Nicotinamide adenine dinucleotide → H+ + Nicotinamide adenine dinucleotide - reduced + Xanthosine 5'-phosphate | cytosol | 1.1.1.205 | WP_067751408.1 | -
GMP synthase | ATP + Ammonium + Xanthosine 5'-phosphate → AMP + GMP + 2 H+ + Diphosphate | cytosol | 6.3.5.2 | WP_067751151.1 | -
GMP synthase | ATP + L-Glutamine + H2O + Xanthosine 5'-phosphate → AMP + L-Glutamate + GMP + 2 H+ + Diphosphate | cytosol | 6.3.5.2 | WP_067751151.1 or WP_067751404.1 | -
Orotidine-5'-phosphate decarboxylase | H+ + Orotidine 5'-phosphate → CO2 + UMP | cytosol | 4.1.1.23 | WP_067749805.1 | -
Phosphoribosylaminoimidazolesuccinocarboxamide synthase | 5-amino-1-(5-phospho-D-ribosyl)imidazole-4-carboxylate + L-Aspartate + ATP → (S)-2-[5-Amino-1-(5-phospho-D-ribosyl)imidazole-4-carboxamido]succinate + ADP + H+ + Phosphate | cytosol | 6.3.2.6 | WP_067755494.1 | -

Genes: WP_067753269.1, WP_067760030.1, WP_067755291.1, WP_067756707.1, WP_067759777.1, WP_067755355.1, WP_067748952.1, WP_067756704.1, WP_067760142.1, WP_067752945.1, WP_067756417.1, WP_067749496.1, WP_067751151.1, WP_067751404.1, WP_067751408.1, WP_067749805.1, WP_067755081.1, WP_067755157.1, WP_067755304.1, WP_067755494.1, WP_067751921.1

Subsystem: Purine and Pyrimidine Biosynthesis